Organism: Nilaparvata lugens. Proteins placed by automatic annotation (unreviewed entries).

Sub-pathway: N(2)-acetyl-L-ornithine from L-glutamate
Step 2 of 4: acetylglutamate kinase (EC 2.7.2.8). Genes: A0A1S6KZE4
  N-acetyl-L-glutamate + ATP = N-acetyl-L-glutamyl 5-phosphate + ADP [RHEA:14629]

Pathway: L-arginine biosynthesis (amino-acid biosynthesis) in Nilaparvata lugens.
